Flavobacterium_sp_S1_bc01_testmultiplegenomes (TheMEMOLab/SalmonMicrobialGenomeAtlas_SMGA): Fatty acid biosynthesis
Organism: Flavobacterium sp. S1
34 reactions and 21 genes.
The model file names no subsystems; reactions are grouped by the subsystem or pathway that their identifiers have in BiGG, VMH, KEGG or MetaCyc, so a group may be only a fragment of its pathway.

reaction | equation | compartment | EC | gene rule | PMID
R_rxn00533: Acetyl CoA carbon dioxide ligase ADP forming | ATP + Bicarbonate + Acetyl-CoA => H+ + ADP + Phosphate + Malonyl CoA | cytosol | 6.4.1.2 | (Flavobacterium_sp._S1_bc01__testmultiplegenomes.RAST.CDS.393 or Flavobacterium_sp._S1_bc01__testmultiplegenomes.RAST.CDS.486) or (Flavobacterium_sp._S1_bc01__testmultiplegenomes.RAST.CDS.393 or Flavobacterium_sp._S1_bc01__testmultiplegenomes.RAST.CDS.1046) or Flavobacterium_sp._S1_bc01__testmultiplegenomes.RAST.CDS.395 | -
R_rxn05465: Malonyl CoA acyl carrier protein S malonyltransferase | H+ + Malonyl CoA + ACP <=> CoA + Malonyl-[acyl-carrier protein] | cytosol | 2.3.1.39, 2.3.1.85, 2.3.1.86 | (Flavobacterium_sp._S1_bc01__testmultiplegenomes.RAST.CDS.3361 or Flavobacterium_sp._S1_bc01__testmultiplegenomes.RAST.CDS.1685) or Flavobacterium_sp._S1_bc01__testmultiplegenomes.RAST.CDS.2023 | -
R_rxn05343: Octanoyl acyl carrier protein malonyl acyl carrier protein C acyltransferase decarboxylating | Octanoyl-ACP (n-C8:0ACP) + Malonyl-[acyl-carrier protein] => CO2 + 3 Oxodecanoyl acyl carrier protein + ACP | cytosol | 2.3.1.179, 2.3.1.180, 2.3.1.41 | Flavobacterium_sp._S1_bc01__testmultiplegenomes.RAST.CDS.3360 or (Flavobacterium_sp._S1_bc01__testmultiplegenomes.RAST.CDS.1287 or Flavobacterium_sp._S1_bc01__testmultiplegenomes.RAST.CDS.1684) | -
R_rxn05338: 3R 3 Hydroxydecanoyl acyl carrier protein NADP plus oxidoreductase | NADP+ + 3R 3 Hydroxydecanoyl acyl carrier protein <=> H+ + NADPH + 3 Oxodecanoyl acyl carrier protein | cytosol | 1.1.1.100, 2.3.1.85, 2.3.1.86 | Flavobacterium_sp._S1_bc01__testmultiplegenomes.RAST.CDS.3291 | -
R_rxn05349: acetyl CoA acyl carrier protein S acetyltransferase | Acetyl-CoA + ACP <=> CoA + Acetyl-ACP | cytosol | 2.3.1.179, 2.3.1.180, 2.3.1.38 | Flavobacterium_sp._S1_bc01__testmultiplegenomes.RAST.CDS.1685 or Flavobacterium_sp._S1_bc01__testmultiplegenomes.RAST.CDS.3361 | -
R_rxn05347: Acyl acyl carrier protein malonyl acyl carrier protein C acyltransferase decarboxylating | Malonyl-[acyl-carrier protein] + Acetyl-ACP => CO2 + Acetoacetyl-ACP + ACP | cytosol | 2.3.1.179, 2.3.1.180, 2.3.1.41 | Flavobacterium_sp._S1_bc01__testmultiplegenomes.RAST.CDS.3360 or (Flavobacterium_sp._S1_bc01__testmultiplegenomes.RAST.CDS.1287 or Flavobacterium_sp._S1_bc01__testmultiplegenomes.RAST.CDS.1684) | -
R_rxn05458: Acyl carrier protein acetyltransferase | H+ + CoA + Palmitoyl-ACP (n-C16:0ACP) <=> Palmitoyl-CoA (n-C16:0CoA) + ACP | cytosol | - | Flavobacterium_sp._S1_bc01__testmultiplegenomes.RAST.CDS.2023 | -
R_rxn05339: 3R 3 Hydroxybutanoyl acyl carrier protein NADP plus oxidoreductase | NADP+ + 3R 3 Hydroxybutanoyl acyl carrier protein <=> NADPH + Acetoacetyl-ACP | cytosol | 1.1.1.100, 2.3.1.85, 2.3.1.86 | Flavobacterium_sp._S1_bc01__testmultiplegenomes.RAST.CDS.3291 | -
R_rxn05344: Tetradecanoyl acyl carrier protein malonyl acyl carrier protein C acyltransferase decarboxylating | Myristoyl-ACP (n-C14:0ACP) + Malonyl-[acyl-carrier protein] => CO2 + 3 Oxohexadecanoyl acp + ACP | cytosol | 2.3.1.179, 2.3.1.180, 2.3.1.41 | Flavobacterium_sp._S1_bc01__testmultiplegenomes.RAST.CDS.3360 or (Flavobacterium_sp._S1_bc01__testmultiplegenomes.RAST.CDS.1684 or Flavobacterium_sp._S1_bc01__testmultiplegenomes.RAST.CDS.1287) | -
R_rxn05336: 3R 3 Hydroxypalmitoyl acyl carrier protein NADP plus oxidoreductase | NADP+ + 3R 3 Hydroxypalmitoyl acyl carrier protein <=> NADPH + 3 Oxohexadecanoyl acp | cytosol | 1.1.1.100, 2.3.1.85, 2.3.1.86 | Flavobacterium_sp._S1_bc01__testmultiplegenomes.RAST.CDS.3291 | -
R_rxn05345: dodecanoyl acyl carrier protein malonyl acyl carrier protein C acyltransferase decarboxylating | Dodecanoyl-ACP (n-C12:0ACP) + Malonyl-[acyl-carrier protein] => CO2 + 3 Oxotetradecanoyl acyl carrier protein + ACP | cytosol | 2.3.1.179, 2.3.1.180, 2.3.1.41 | Flavobacterium_sp._S1_bc01__testmultiplegenomes.RAST.CDS.3360 or (Flavobacterium_sp._S1_bc01__testmultiplegenomes.RAST.CDS.1287 or Flavobacterium_sp._S1_bc01__testmultiplegenomes.RAST.CDS.1684) | -
R_rxn05342: 3R 3 Hydroxytetradecanoyl acyl carrier protein NADP plus oxidoreductase | NADP+ + (R)-3-Hydroxytetradecanoyl-[acyl-carrier protein] <=> NADPH + 3 Oxotetradecanoyl acyl carrier protein | cytosol | 1.1.1.100, 2.3.1.85, 2.3.1.86 | Flavobacterium_sp._S1_bc01__testmultiplegenomes.RAST.CDS.3291 | -
R_rxn05346: butyryl acyl carrier protein malonyl acyl carrier protein C acyltransferase decarboxylating | Butyryl-ACP (n-C4:0ACP) + Malonyl-[acyl-carrier protein] => CO2 + 3 Oxohexanoyl acyl carrier protein + ACP | cytosol | 2.3.1.179, 2.3.1.180, 2.3.1.41 | Flavobacterium_sp._S1_bc01__testmultiplegenomes.RAST.CDS.3360 or (Flavobacterium_sp._S1_bc01__testmultiplegenomes.RAST.CDS.1684 or Flavobacterium_sp._S1_bc01__testmultiplegenomes.RAST.CDS.1287) | -
R_rxn05337: 3R 3 Hydroxyhexanoyl acyl carrier protein NADP plus oxidoreductase | NADP+ + 3 Hydroxyhexanoyl acp <=> NADPH + 3 Oxohexanoyl acyl carrier protein | cytosol | 1.1.1.100, 2.3.1.85, 2.3.1.86 | Flavobacterium_sp._S1_bc01__testmultiplegenomes.RAST.CDS.3291 | -
R_rxn05348: Decanoyl acyl carrier protein malonyl acyl carrier protein C acyltransferase decarboxylating | Decanoyl-ACP (n-C10:0ACP) + Malonyl-[acyl-carrier protein] => CO2 + 3 Oxododecanoyl acyl carrier protein + ACP | cytosol | 2.3.1.179, 2.3.1.180, 2.3.1.41 | Flavobacterium_sp._S1_bc01__testmultiplegenomes.RAST.CDS.3360 or (Flavobacterium_sp._S1_bc01__testmultiplegenomes.RAST.CDS.1684 or Flavobacterium_sp._S1_bc01__testmultiplegenomes.RAST.CDS.1287) | -
R_rxn05340: 3R 3 Hydroxydodecanoyl acyl carrier protein NADP plus oxidoreductase | NADP+ + 3 Hydroxydodecanoyl acyl carrier protein <=> NADPH + 3 Oxododecanoyl acyl carrier protein | cytosol | 1.1.1.100, 2.3.1.85, 2.3.1.86 | Flavobacterium_sp._S1_bc01__testmultiplegenomes.RAST.CDS.3291 | -
R_rxn05350: hexanoyl acyl carrier protein malonyl acyl carrier protein C acyltransferase decarboxylating | H+ + Hexanoyl-ACP (n-C6:0ACP) + Malonyl-[acyl-carrier protein] => CO2 + 3 Oxooctanoyl acyl carrier protein + ACP | cytosol | 2.3.1.179, 2.3.1.180, 2.3.1.41 | Flavobacterium_sp._S1_bc01__testmultiplegenomes.RAST.CDS.3360 or (Flavobacterium_sp._S1_bc01__testmultiplegenomes.RAST.CDS.1287 or Flavobacterium_sp._S1_bc01__testmultiplegenomes.RAST.CDS.1684) | -
R_rxn05341: 3R 3 Hydroxyoctanoyl acyl carrier protein NADP plus oxidoreductase | NADP+ + 3 Hydroxyoctanoyl acyl carrier protein <=> H+ + NADPH + 3 Oxooctanoyl acyl carrier protein | cytosol | 1.1.1.100, 2.3.1.85, 2.3.1.86 | Flavobacterium_sp._S1_bc01__testmultiplegenomes.RAST.CDS.3291 | -
R_rxn08766: FabH | Acetyl-CoA + Malonyl-[acyl-carrier protein] => CO2 + CoA + Acetoacetyl-ACP | cytosol | 2.3.1.180 | Flavobacterium_sp._S1_bc01__testmultiplegenomes.RAST.CDS.1742 or Flavobacterium_sp._S1_bc01__testmultiplegenomes.RAST.CDS.677 or Flavobacterium_sp._S1_bc01__testmultiplegenomes.RAST.CDS.927 | -
R_rxn05323: Tetradecanoyl acyl carrier protein malonyl CoA C acyltransferasedecarboxylating oxoacyl and enoyl reducing | 2 H+ + NADH + Trans-Tetradec-2-enoyl-[acyl-carrier protein] => NAD+ + Myristoyl-ACP (n-C14:0ACP) | cytosol | 1.3.1.9, 2.3.1.86 | Flavobacterium_sp._S1_bc01__testmultiplegenomes.RAST.CDS.2766 or Flavobacterium_sp._S1_bc01__testmultiplegenomes.RAST.CDS.2768 | -
R_rxn05329: 3R 3 Hydroxybutanoyl acyl carrier protein hydro lyase | 3R 3 Hydroxybutanoyl acyl carrier protein <=> H2O + But-2-enoyl-[acyl-carrier protein] | cytosol | 4.2.1.58 | Flavobacterium_sp._S1_bc01__testmultiplegenomes.RAST.CDS.3283 or Flavobacterium_sp._S1_bc01__testmultiplegenomes.RAST.CDS.3359 | -
R_rxn05322: Butyryl acyl carrier protein malonyl CoA C acyltransferasedecarboxylating oxoacyl and enoyl reducing | 2 H+ + NADH + But-2-enoyl-[acyl-carrier protein] => NAD+ + Butyryl-ACP (n-C4:0ACP) | cytosol | 1.3.1.9, 2.3.1.86 | Flavobacterium_sp._S1_bc01__testmultiplegenomes.RAST.CDS.2766 or Flavobacterium_sp._S1_bc01__testmultiplegenomes.RAST.CDS.2768 | -
R_rxn05330: 3R 3 Hydroxybutanoyl acyl carrier protein hydro lyase | 3 Hydroxyhexanoyl acp <=> H2O + Trans Hex 2 enoyl acp | cytosol | 2.3.1.85, 2.3.1.86, 4.2.1.58 | Flavobacterium_sp._S1_bc01__testmultiplegenomes.RAST.CDS.3283 or Flavobacterium_sp._S1_bc01__testmultiplegenomes.RAST.CDS.3359 | -
R_rxn05326: Hexanoyl acyl carrier protein malonyl CoA C acyltransferasedecarboxylating oxoacyl and enoyl reducing | H+ + NADH + Trans Hex 2 enoyl acp => NAD+ + Hexanoyl-ACP (n-C6:0ACP) | cytosol | 1.3.1.9, 2.3.1.86 | Flavobacterium_sp._S1_bc01__testmultiplegenomes.RAST.CDS.2766 or Flavobacterium_sp._S1_bc01__testmultiplegenomes.RAST.CDS.2768 | -
R_rxn05331: 3R 3 Hydroxybutanoyl acyl carrier protein hydro lyase | 3 Hydroxydodecanoyl acyl carrier protein <=> H2O + Trans Dodec 2 enoyl acyl carrier protein | cytosol | 2.3.1.85, 2.3.1.86, 4.2.1.58 | Flavobacterium_sp._S1_bc01__testmultiplegenomes.RAST.CDS.3283 or Flavobacterium_sp._S1_bc01__testmultiplegenomes.RAST.CDS.3359 | -
R_rxn05324: Dodecanoyl acyl carrier protein malonyl CoA C acyltransferasedecarboxylating oxoacyl and enoyl reducing | 2 H+ + NADH + Trans Dodec 2 enoyl acyl carrier protein => NAD+ + Dodecanoyl-ACP (n-C12:0ACP) | cytosol | 1.3.1.9, 2.3.1.86 | Flavobacterium_sp._S1_bc01__testmultiplegenomes.RAST.CDS.2766 or Flavobacterium_sp._S1_bc01__testmultiplegenomes.RAST.CDS.2768 | -
R_rxn05332: 3R 3 Hydroxypalmitoyl acyl carrier protein hydro lyase | 3R 3 Hydroxypalmitoyl acyl carrier protein <=> H2O + Trans-Hexadec-2-enoyl-[acyl-carrier protein] | cytosol | 2.3.1.85, 2.3.1.86, 4.2.1.61 | Flavobacterium_sp._S1_bc01__testmultiplegenomes.RAST.CDS.3359 or Flavobacterium_sp._S1_bc01__testmultiplegenomes.RAST.CDS.3283 | -
R_rxn05328: Hexadecanoyl acyl carrier protein malonyl CoA C acyltransferasedecarboxylating oxoacyl and enoyl reducing | H+ + NADH + Trans-Hexadec-2-enoyl-[acyl-carrier protein] => NAD+ + Palmitoyl-ACP (n-C16:0ACP) | cytosol | 1.3.1.9, 2.3.1.86 | Flavobacterium_sp._S1_bc01__testmultiplegenomes.RAST.CDS.2766 or Flavobacterium_sp._S1_bc01__testmultiplegenomes.RAST.CDS.2768 | -
R_rxn06033: Oleoyl acyl carrier protein hydrolase | H2O + Palmitoyl-ACP (n-C16:0ACP) => Hexadecanoate (n-C16:0) + ACP | cytosol | 2.3.1.85, 3.1.2.14 | Flavobacterium_sp._S1_bc01__testmultiplegenomes.RAST.CDS.2776 | -
R_rxn00947: Palmitate CoA ligase AMP forming | ATP + CoA + Hexadecanoate (n-C16:0) => H+ + Diphosphate + AMP + Palmitoyl-CoA (n-C16:0CoA) | cytosol | 6.2.1.3 | Flavobacterium_sp._S1_bc01__testmultiplegenomes.RAST.CDS.275 or Flavobacterium_sp._S1_bc01__testmultiplegenomes.RAST.CDS.492 | -
R_rxn05333: 3R 3 Hydroxybutanoyl acyl carrier protein hydro lyase | 3R 3 Hydroxydecanoyl acyl carrier protein => H2O + H+ + Trans Dec 2 enoyl acyl carrier protein | cytosol | 2.3.1.85, 2.3.1.86, 4.2.1.58 | unknown gene | -
R_rxn05327: Decanoyl acyl carrier protein malonyl CoA C acyltransferasedecarboxylating oxoacyl and enoyl reducing | 2 H+ + NADH + Trans Dec 2 enoyl acyl carrier protein => NAD+ + Decanoyl-ACP (n-C10:0ACP) | cytosol | 1.3.1.9, 2.3.1.86 | Flavobacterium_sp._S1_bc01__testmultiplegenomes.RAST.CDS.2766 or Flavobacterium_sp._S1_bc01__testmultiplegenomes.RAST.CDS.2768 | -
R_rxn05334: 3R 3 Hydroxybutanoyl acyl carrier protein hydro lyase | 3 Hydroxyoctanoyl acyl carrier protein <=> H2O + Trans Oct 2 enoyl acp | cytosol | 2.3.1.85, 2.3.1.86, 4.2.1.58 | Flavobacterium_sp._S1_bc01__testmultiplegenomes.RAST.CDS.3359 or Flavobacterium_sp._S1_bc01__testmultiplegenomes.RAST.CDS.3283 | -
R_rxn05325: Octanoyl acyl carrier protein malonyl CoA C acyltransferasedecarboxylating oxoacyl and enoyl reducing | H+ + NADH + Trans Oct 2 enoyl acp => NAD+ + Octanoyl-ACP (n-C8:0ACP) | cytosol | 1.3.1.9, 2.3.1.86 | Flavobacterium_sp._S1_bc01__testmultiplegenomes.RAST.CDS.2766 or Flavobacterium_sp._S1_bc01__testmultiplegenomes.RAST.CDS.2768 | -